Organism: Talaromyces stipitatus ATCC 10500. Proteins placed by automatic annotation (unreviewed entries).

Sub-pathway: 2-dehydro-3-deoxy-D-gluconate from pectin
Step 1 of 5: pectinesterase (EC 3.1.1.11). Genes: TSTA_041280 (B8MIG6)
  [(1->4)-alpha-D-galacturonosyl methyl ester](n) + n H2O = [(1->4)-alpha-D-galacturonosyl](n) + n methanol + n H(+) [RHEA:22380]

Not placed at a step:
Other members. Genes: TSTA_123230 (B8MA92)

Pathway: pectin degradation (glycan metabolism) in Talaromyces stipitatus ATCC 10500.
